One subsystem of EMBL GEMs Salipaludibacillus aurantiacus S9, a genome-scale metabolic model of Salipaludibacillus aurantiacus S9: 3 reactions and 6 genes.
The model file names no subsystems; reactions are grouped by the subsystem or pathway that their identifiers have in BiGG, VMH, KEGG or MetaCyc, so a group may be only a fragment of its pathway.

1. Alcohol dehydrogenase  glycerol  NADP, EC 1.1.1.72
   D-Glyceraldehyde + H+ + NADPH => Glycerol + NADP+  (cytosol)
   Genes: WP_093047213.1 or WP_093052414.1

2. Dihydroxyacetone kinase, EC 2.7.1.29
   ATP + Dihydroxyacetone => ADP + Dihydroxyacetone phosphate + H+  (cytosol)
   Genes: WP_093050478.1

3. D-Glyceraldehyde dehydrogenase, EC 1.2.1.3
   D-Glyceraldehyde + H2O + NAD+ => (R)-Glycerate + 2 H+ + NADH  (cytosol)
   Genes: WP_093047038.1 or WP_093049121.1 or WP_093056280.1

Subsystem: Glycerolipid metabolism